TCA cycle in Candidatus Uzinura diaspidicola ASNER

Genome GCA_000331975.1 (Bacteroidota); 4 of 16 orthologous groups present.

- LeuB, Isocitrate dehydrogenase (COG0473; EC 1.1.1.42): ASNER_098 (AGC66866.1, 350 aa)
- SucA, 2-oxoglutarate dehydrogenase complex, dehydrogenase (E1) component (COG0567; EC 1.2.4.2): ASNER_249 (AGC67000.1, 899 aa)
- SucD, Succinyl-CoA synthetase, alpha subunit (COG0074; EC 6.2.1.5): ASNER_221 (AGC66975.1, 290 aa)
- SucC, Succinyl-CoA synthetase, beta subunit (COG0045; EC 6.2.1.5): ASNER_207 (AGC66963.1, 396 aa)
Not found in this genome: GltA (COG0372), AcnA (COG1048), AcnB (COG1049), Icd (COG0538), IcdM (COG2838), SdhA (COG1053), SdhB/FrdB (COG0479), TtdA (COG1951), FumA (COG1838), FumC (COG0114), Mdh (COG0039), AllD (COG2055)
